DTMP biosynthesis via salvage pathway in Aureimonas fodinaquatilis

Class: Pyrimidine metabolism. Proteins placed by automatic annotation (unreviewed entries).

Sub-pathway: dTMP from thymine
Step 1 of 2: thymidine phosphorylase (EC 2.4.2.4); pyrimidine-nucleoside phosphorylase (EC 2.4.2.2). Genes: deoA (FPY71_02615, A0A5B0E3P8)
  thymidine + phosphate = 2-deoxy-alpha-D-ribose 1-phosphate + thymine [RHEA:16037]
